Biotin biosynthesis II

Organism: Cyanidioschyzon merolae
Source: Plant Reactome R-CME-1119610; GO: biotin biosynthetic process (GO:0009102)

Inferred computationally, by protein orthology, from the curated rice pathway; names of forms and residue numbers follow that pathway's proteins.

Parent pathway: Cofactor biosyntheses

Steps in order:

Reaction 1: 8-amino-7-oxononanoate synthase
Equation: pimeloyl-CoA + L-Ala => 7-keto-8-aminopelargonate + CO2 + CoA-SH
Takes place in: cytosol
Catalysed by: 8-amino-7-oxononanoate synthase, 8-amino-7-oxononanoate synthase activity (EC 2.3.1.47)
Where:
  L-Ala = L-alanine zwitterion
  7-keto-8-aminopelargonate = 8-amino-7-oxononanoic acid
  CoA-SH = coenzyme A(4-)
  8-amino-7-oxononanoate synthase = any of CYME_CMN014C, CYME_CMJ240C
Next: step 2

Reaction 2: adenosylmethionine--8-amino-7-oxononanoate aminotransferase
Equation: 7-keto-8-aminopelargonate + AdoMet => S-adenosyl-4-methylthio-2-oxobutanoate + 7,8-diaminopelargonate
Takes place in: cytosol
Catalysed by: adenosylmethionine--8-amino-7-oxononanoate transaminase, S-adenosyl-L-methionine:8-amino-7-oxononanoate transaminase activity (EC 2.6.1.62)
Where:
  AdoMet = S-adenosyl-L-methionine zwitterion
  S-adenosyl-4-methylthio-2-oxobutanoate = S-adenosyl-4-methylthio-2-oxobutanoic acid
  7,8-diaminopelargonate = 7,8-diaminononanoic acid
  adenosylmethionine--8-amino-7-oxononanoate transaminase = any of CYME_CML323C, CYME_CMG023C

Reaction 3: biotin synthase
Equation: a sulfurated sulfur donor + a sulfur donor + dethiobiotin => an unsulfurated sulfur acceptor + 9-mercaptodethiobiotin
Takes place in: cytosol
Catalysed by: CYME_CML210C, biotin synthase activity (EC 2.8.1.6)
Next: step 4

Reaction 4: biotin synthase
Equation: 9-mercaptodethiobiotin => Btn
Takes place in: cytosol
Catalysed by: CYME_CML210C, biotin synthase activity (EC 2.8.1.6)
Where:
  Btn = biotin

Genes (5): CYME_CMG023C, CYME_CMJ240C, CYME_CML210C, CYME_CML323C, CYME_CMN014C